GMP biosynthesis via salvage pathway in Falseniella ignava CCUG 37419

Class: Purine metabolism. Proteins placed by automatic annotation (unreviewed entries).

Sub-pathway: GMP from guanine
Step 1 of 1: hypoxanthine phosphoribosyltransferase (EC 2.4.2.8). Genes: HMPREF9707_00157 (K1M8R3)
  IMP + diphosphate = hypoxanthine + 5-phospho-alpha-D-ribose 1-diphosphate [RHEA:17973]
  GMP + diphosphate = guanine + 5-phospho-alpha-D-ribose 1-diphosphate [RHEA:25424]
